Organism: Sorghum bicolor
Source: MapMan bin assignment (PLAZA 5.0)

Genes assigned to this bin (1):
- LOC8079356 (4-alpha-glucanotransferase DPE1, chloroplastic/amyloplastic)

MapMan bin: Carbohydrate metabolism > starch metabolism > degradation > hydrolysis and phosphorolysis > plastidial glucanotransferase (DPE1)
Identifier: 3.2.3.3.3
Parent bin: Carbohydrate metabolism > starch metabolism > degradation > hydrolysis and phosphorolysis
